Pathway: Caprolactam degradation - Brucella pseudogrignonensis
KEGG pathway ops00930
Organism: Brucella pseudogrignonensis (Prokaryotes > Bacteria > Alphaproteobacteria > Brucella)
Genes are placed on KEGG's reference pathway by orthology. The organism may not use every step.
Class: Metabolism > Xenobiotics biodegradation and metabolism

[Reactions]
* epsilon-Caprolactone => 6-Hydroxyhexanoic acid. epsilon-Caprolactone + H2O <=> 6-Hydroxyhexanoic acid (R03751, EC 3.1.1.17). Catalysed by gluconolactonase: A8A54_14980.
* Adipyl-CoA => 5-Carboxy-2-pentenoyl-CoA. Adipyl-CoA + FAD <=> 5-Carboxy-2-pentenoyl-CoA + FADH2 (R06943, EC 1.3.99.-). Catalysed by acyl-CoA dehydrogenase: A8A54_12080.
* 5-Carboxy-2-pentenoyl-CoA => (3S)-3-Hydroxyadipyl-CoA. 5-Carboxy-2-pentenoyl-CoA + H2O <=> (3S)-3-Hydroxyadipyl-CoA (R06942, EC 4.2.1.17). Catalysed by enoyl-CoA hydratase: A8A54_12085, A8A54_18185; 3-hydroxyacyl-CoA dehydrogenase / enoyl-CoA hydratase / 3-hydroxybutyryl-CoA epimerase: A8A54_15280.
* (3S)-3-Hydroxyadipyl-CoA => 3-Oxoadipyl-CoA. (3S)-3-Hydroxyadipyl-CoA + NAD+ <=> 3-Oxoadipyl-CoA + NADH + H+ (R06941, EC 1.1.1.35). Catalysed by 3-hydroxyacyl-CoA dehydrogenase / enoyl-CoA hydratase / 3-hydroxybutyryl-CoA epimerase: A8A54_15280.
